Organism: Aerococcus suis. Proteins placed by automatic annotation (unreviewed entries).

Sub-pathway: IMP from hypoxanthine
Step 1 of 1: hypoxanthine phosphoribosyltransferase (EC 2.4.2.8). Genes: SAMN04487984_1109 (A0A1W1Z3J0)
  IMP + diphosphate = hypoxanthine + 5-phospho-alpha-D-ribose 1-diphosphate [RHEA:17973]
  GMP + diphosphate = guanine + 5-phospho-alpha-D-ribose 1-diphosphate [RHEA:25424]

Pathway: IMP biosynthesis via salvage pathway (purine metabolism) in Aerococcus suis.
